Organism: Prasinoderma coloniale
Source: MapMan bin assignment (PLAZA 5.0)

Genes assigned to this bin (1):
- PRCOL_00001837

MapMan bin: Cell cycle organisation > mitosis and meiosis > metaphase to anaphase transition > Anaphase-Promoting Complex/Cyclosome (APC/C)-dependent ubiquitination > APC/C E3 ubiquitin protein ligase complex > catalytic core subcomplex > component APC10
Identifier: 13.3.3.1.1.3.2
Parent bin: Cell cycle organisation > mitosis and meiosis > metaphase to anaphase transition > Anaphase-Promoting Complex/Cyclosome (APC/C)-dependent ubiquitination > APC/C E3 ubiquitin protein ligase complex > catalytic core subcomplex
